Transport, Outer Membrane in Lutibaculum baratangense AMV1
Subsystem of EMBL GEMs Lutibaculum baratangense AMV1, a genome-scale metabolic model of Lutibaculum baratangense AMV1. It holds 27 reactions and 7 genes.
The model file names no subsystems; reactions are grouped by the subsystem or pathway that their identifiers have in BiGG, VMH, KEGG or MetaCyc, so a group may be only a fragment of its pathway.

- 4-Hydroxybenzaldehyde [extracellular space] <-> 4-Hydroxybenzaldehyde [periplasm]. 4-hydroxybenzaldehyde transport via diffusion (extracellular to periplasm), encoded by WP_023433033.1.
- 4-Hydroxybenzoate [extracellular space] <-> 4-Hydroxybenzoate [periplasm]. 4-Hydroxybenzoate transport (extracellular), encoded by WP_023433033.1.
- Arsenate [extracellular space] <-> Arsenate [periplasm]. Arsenate transporter (extracellular to periplasm), encoded by WP_023433033.1.
- Benzaldehyde [periplasm] <-> Benzaldehyde [extracellular space]. Benzaldehyde transport via diffusion (Extra-organism to periplasm), encoded by WP_023433033.1.
- Catechol [extracellular space] <-> Catechol [periplasm]. Catechol transport via diffusion  extracellular to periplasm, no gene assigned.
- Chromate [extracellular space] <-> Chromate [periplasm]. Cromate transport via diffusion (extracellular to periplasm), encoded by WP_023433033.1.
- Dodecanoate (n-C12:0) [extracellular space] -> Dodecanoate (n-C12:0) [periplasm]. Fatty acid (dodecanoate) transport via facilitated irreversible diffusion (extracellular to periplasm), encoded by WP_081718524.1.
- Fe-enterobactin [extracellular space] + H+ [periplasm] -> H+ [cytosol] + Fe-enterobactin [periplasm]. Fe-enterobactin transport via ton system (extracellular), no gene assigned.
- Guanine [extracellular space] <-> Guanine [periplasm]. Guanine transport via diffusion (extracellular to periplasm), encoded by WP_023433033.1.
- Hexadecanoate (n-C16:0) [extracellular space] -> Hexadecanoate (n-C16:0) [periplasm]. Hexadecanoate transport via facilitated irreversible diffusion (extracellular to periplasm), encoded by WP_081718524.1.
- Hexadecenoate (n-C16:1) [extracellular space] -> Hexadecenoate (n-C16:1) [periplasm]. Hexadecenoate transport via facilitated irreversible diffusion (extracellular to periplasm), encoded by WP_081718524.1.
- 4-Hydroxyphenylacetate [extracellular space] <-> 4-Hydroxyphenylacetate [periplasm]. 4-hydroxyphenylacetate transport via diffusion (extracellular to periplasm), encoded by WP_023431109.1 or WP_023433775.1.
- Isobutyrate [extracellular space] <-> Isobutyrate [periplasm]. Isobutyrate transport via diffusion (extracellular to periplasm), encoded by WP_023433033.1.
- KDO(2)-lipid IV(A) [periplasm] -> KDO(2)-lipid IV(A) [extracellular space]. KDO(2)-lipid IV A transport via vector (periplasm to extracellular), no gene assigned.
- Octadecanoate (n-C18:0) [extracellular space] -> Octadecanoate (n-C18:0) [periplasm]. Octadecanoate transport via facilitated irreversible diffusion (extracellular to periplasm), encoded by WP_081718524.1.
- Octadecenoate (n-C18:1) [extracellular space] -> Octadecenoate (n-C18:1) [periplasm]. Octadecenoate (n-C18:1) transport via facilitated irreversible diffusion (extracellular to periplasm), encoded by WP_081718524.1.
- Protoheme [periplasm] -> Protoheme [extracellular space]. Protoheme transport irreversible out via diffusion (periplasm to extracellular), no gene assigned.
- H+ [periplasm] + Salmochelin-S4-Fe-III [extracellular space] -> H+ [cytosol] + Salmochelin-S4-Fe-III [periplasm]. Salmochelin S4 Fe III transport via ton system extracellular, no gene assigned.
- Toluene [extracellular space] <-> Toluene [periplasm]. Toluene  outer membrane porin transport, encoded by WP_023433033.1.
- Tetradecanoate (n-C14:0) [extracellular space] -> Tetradecanoate (n-C14:0) [periplasm]. Tetradecanoate transport via facilitated irreversible diffusion (extracellular to periplasm), encoded by WP_081718524.1.
- Tetradecenoate (n-C14:1) [extracellular space] -> Tetradecenoate (n-C14:1) [periplasm]. Tetradecenoate transport via facilitated irreversible diffusion (extracellular to periplasm), encoded by WP_081718524.1.
- Vanillin [extracellular space] <-> Vanillin [periplasm]. Vanillin transport via diffusion  extracellular to periplasm, no gene assigned.
- Vanillate [extracellular space] <-> Vanillate [periplasm]. Vanillate transport via diffusion  extracellular to periplasm, no gene assigned.
- Novobiocin [extracellular space] <-> Novobiocin [periplasm]. Novobiocin transport via diffusion (extracellular to periplasm), spontaneous (no gene).
- H+ [periplasm] + Novobiocin [periplasm] -> H+ [cytosol] + Novobiocin [extracellular space]. Novobiocin transport via TolC system, encoded by WP_023431249.1 and WP_023431250.1 and WP_051402473.1.
- Rifampin [extracellular space] <-> Rifampin [periplasm]. Rifampin transport via diffusion (extracellular to periplasm), spontaneous (no gene).
- H+ [periplasm] + Rifampin [periplasm] -> H+ [cytosol] + Rifampin [extracellular space]. Rifampin transport via TolC system, encoded by WP_023431249.1 and WP_023431250.1 and WP_051402473.1.